RNA degradation - Mycobacterium intracellulare MOTT-02
KEGG pathway mit03018
Organism: Mycobacterium intracellulare MOTT-02 (Prokaryotes > Bacteria > Actinomycetota > Mycobacterium)
Projected from a reference pathway through KEGG orthologs, so not all of it need apply to this organism.
Class: Genetic Information Processing > Folding, sorting and degradation

[Genes]
  OCO_17910: rne [K08300; EC 3.1.26.12]
  OCO_10510: phosphopyruvate hydratase [K01689; EC 4.2.1.11]
  OCO_35020: polynucleotide phosphorylase/polyadenylase [K00962; EC 2.7.7.8]
  OCO_13000: ATP-dependent rna helicase, dead/deah box family protein [K05592; EC 5.6.2.7]
  OCO_15760: transcription termination factor Rho [K03628]
  OCO_34710: hydrolase of the metallo-beta-lactamase superfamily protein [K12574; EC 3.1.-.-]
  OCO_47130: molecular chaperone DnaK [K04043]
  OCO_42370: chaperonin GroEL [K04077; EC 5.6.1.7]
  OCO_46050: chaperonin GroEL [K04077; EC 5.6.1.7]
  OCO_36540: polyphosphate kinase [K00937; EC 2.7.4.1]
  OCO_51330: pcnA [K00970; EC 2.7.7.19]
